CCL25: predicted functional interactions
Reactome functional interaction network. Organism: Homo sapiens.

CCL25 has a predicted functional interaction (classifier score) with CCL17 (0.91), CXCL11 (0.91), PF4V1 (0.91).